Galactose metabolism in Leptospira harrisiae

Class: Carbohydrate metabolism. Proteins placed by automatic annotation (unreviewed entries).

Member: UDP-glucose 4-epimerase (EC 5.1.3.2). Genes: galE (CH364_00685, A0A2N0AKT7)
  UDP-alpha-D-glucose = UDP-alpha-D-galactose [RHEA:22168]
